Pathway: Ribosome biogenesis in eukaryotes - Corynebacterium coyleae
KEGG pathway ccoy03008
Organism: Corynebacterium coyleae (Prokaryotes > Bacteria > Actinomycetota > Corynebacterium)
Derived from the reference map by orthology, which does not show that the pathway is active here.
Class: Genetic Information Processing > Translation

Ribosomes are the cellular factories responsible for making proteins. In eukaryotes, ribosome biogenesis involves the production and correct assembly of four rRNAs and about 80 ribosomal proteins. It requires hundreds of factors not present in the mature particle. In the absence of these proteins, ribosome biogenesis is stalled and cell growth is terminated even under optimal growth conditions. The primary pre-rRNA transcript is assembled into the 90S pre-ribosome, which contains both 40S and 60S assembly factors. Within this complex, the pre-rRNA is cleaved. pre-60S ribosomes are subjected to several sequential processing steps in the nucleoplasm involving numerous assembly intermediates before it is exported to the cytoplasm and matured into the 60S ribosomal subunit. The pre-40S ribosome is matured to the small ribosomal subunit in the cytoplasm by cleavage.

Genes:
* rnc (CCOY_07925): Ribonuclease 3 [K03685; EC 3.1.26.3]
* orn (CCOY_09540): oligoribonuclease [K13288; EC 3.1.-.-]
